# Carbon fixation in photosynthetic organisms - Borrelia parkeri
KEGG pathway bpak00710
Organism: Borrelia parkeri (Prokaryotes > Bacteria > Spirochaetota > Borrelia)
Projected from a reference pathway through KEGG orthologs, so not all of it need apply to this organism.
Class: Metabolism > Energy metabolism

## Reactions
* 3-Phospho-D-glycerate => 3-Phospho-D-glyceroyl phosphate. ATP + 3-Phospho-D-glycerate <=> ADP + 3-Phospho-D-glyceroyl phosphate (R01512, EC 2.7.2.3). Catalysed by phosphoglycerate kinase: pgk (X966_00275).
* 3-Phospho-D-glyceroyl phosphate => D-Glyceraldehyde 3-phosphate. D-Glyceraldehyde 3-phosphate + Orthophosphate + NAD+ <=> 3-Phospho-D-glyceroyl phosphate + NADH + H+ (R01061, EC 1.2.1.12). Catalysed by glyceraldehyde 3-phosphate dehydrogenase (phosphorylating): X966_00280.
* D-Glyceraldehyde 3-phosphate <=> Glycerone phosphate (R01015, EC 5.3.1.1). Catalysed by triosephosphate isomerase (TIM): tpiA (X966_00270).
* D-Glyceraldehyde 3-phosphate + Glycerone phosphate => D-Fructose 1,6-bisphosphate. D-Fructose 1,6-bisphosphate <=> Glycerone phosphate + D-Glyceraldehyde 3-phosphate (R01068, EC 4.1.2.13). Catalysed by fructose-bisphosphate aldolase, class II: X966_02225.
* D-Erythrose 4-phosphate + Glycerone phosphate => Sedoheptulose 1,7-bisphosphate. Sedoheptulose 1,7-bisphosphate <=> Glycerone phosphate + D-Erythrose 4-phosphate (R01829, EC 4.1.2.13). Catalysed by fructose-bisphosphate aldolase, class II: X966_02225.
* D-Ribose 5-phosphate <=> D-Ribulose 5-phosphate (R01056, EC 5.3.1.6). Catalysed by ribose 5-phosphate isomerase A: X966_03340.
